# Protein modification > phosphorylation > AGC protein kinase superfamily > protein kinase (AGC-VII/NDR)

Organism: Sorghum bicolor
Source: MapMan bin assignment (PLAZA 5.0)

Genes assigned to this bin (5):
- LOC8084366 (serine/threonine-protein kinase tricorner)
- LOC8067426 (serine/threonine-protein kinase tricorner)
- LOC110429678 (serine/threonine-protein kinase 38-like)
- LOC8067494 (serine/threonine-protein kinase tricorner)
- LOC8065879 (serine/threonine-protein kinase tricorner)

Identifier: 18.4.6.4
Parent bin: Protein modification > phosphorylation > AGC protein kinase superfamily
